MapMan bin: Phytohormone action > abscisic acid > biosynthesis
Species: Triticum aestivum
Database: MapMan bin assignment (PLAZA 5.0)
Identifier: 11.1.1
Parent bin: Phytohormone action > abscisic acid
Child terms with annotated genes: Phytohormone action > abscisic acid > biosynthesis > zeaxanthin epoxidase (ABA1) (3); Phytohormone action > abscisic acid > biosynthesis > neoxanthin synthase (ABA4) (3); Phytohormone action > abscisic acid > biosynthesis > neoxanthin biosynthesis cofactor (NXD1) (3); Phytohormone action > abscisic acid > biosynthesis > neoxanthin cleavage protein (9); Phytohormone action > abscisic acid > biosynthesis > xanthoxin oxidase (ABA2) (3); Phytohormone action > abscisic acid > biosynthesis > xanthoxin oxidase molybdopterin sulfurase (ABA3) (3); Phytohormone action > abscisic acid > biosynthesis > abscisic aldehyde oxidase (25)

Phytohormone action > abscisic acid > biosynthesis > zeaxanthin epoxidase (ABA1) (3):
LOC542878 LOC123053443 LOC123045605

Phytohormone action > abscisic acid > biosynthesis > neoxanthin synthase (ABA4) (3):
LOC123059958, LOC123076894, TraesCS3B03G0090200

Phytohormone action > abscisic acid > biosynthesis > neoxanthin biosynthesis cofactor (NXD1) (3):
LOC123181225, LOC123047303, LOC123122963

Phytohormone action > abscisic acid > biosynthesis > neoxanthin cleavage protein (9):
- LOC123048173 (9-cis-epoxycarotenoid dioxygenase NCED3, chloroplastic-like)
- LOC123055773 (9-cis-epoxycarotenoid dioxygenase NCED4, chloroplastic-like)
- LOC123104904 (9-cis-epoxycarotenoid dioxygenase NCED3, chloroplastic)
- LOC123110233 (9-cis-epoxycarotenoid dioxygenase NCED5, chloroplastic)
- LOC123113194 (9-cis-epoxycarotenoid dioxygenase NCED3, chloroplastic)
- LOC123119285 (9-cis-epoxycarotenoid dioxygenase NCED5, chloroplastic)
- LOC123122716 (9-cis-epoxycarotenoid dioxygenase NCED3, chloroplastic)
- LOC123185290 (9-cis-epoxycarotenoid dioxygenase NCED4, chloroplastic-like)
- TraesCS2B03G0712300

Phytohormone action > abscisic acid > biosynthesis > xanthoxin oxidase (ABA2) (3):
- TraesCS5A03G1097500
- LOC123113898 (zerumbone synthase)
- LOC123123404 (zerumbone synthase)

Phytohormone action > abscisic acid > biosynthesis > xanthoxin oxidase molybdopterin sulfurase (ABA3) (3):
LOC123149141 LOC123155915 LOC123164562

Phytohormone action > abscisic acid > biosynthesis > abscisic aldehyde oxidase (25):
- LOC123045021 (indole-3-acetaldehyde oxidase)
- LOC123052812 (indole-3-acetaldehyde oxidase)
- LOC123105337 (indole-3-acetaldehyde oxidase)
- LOC123105340 (indole-3-acetaldehyde oxidase)
- LOC123105341 (indole-3-acetaldehyde oxidase)
- LOC123105342 (indole-3-acetaldehyde oxidase)
- LOC123105343 (indole-3-acetaldehyde oxidase)
- LOC123105344 (probable aldehyde oxidase 2)
- LOC123113605 (indole-3-acetaldehyde oxidase-like)
- LOC123113606 (indole-3-acetaldehyde oxidase)
- LOC123113607 (indole-3-acetaldehyde oxidase)
- LOC123113608 (indole-3-acetaldehyde oxidase-like)
- LOC123113609 (probable aldehyde oxidase 2)
- LOC123123127 (indole-3-acetaldehyde oxidase)
- LOC123123129 (indole-3-acetaldehyde oxidase)
- LOC123123132 (probable aldehyde oxidase 2)
- LOC123123133 (probable aldehyde oxidase 2)
- LOC123149475 (putative aldehyde oxidase-like protein)
- LOC123157948 (putative aldehyde oxidase-like protein)
- LOC123159401 (putative aldehyde oxidase-like protein)
- LOC123160002 (putative aldehyde oxidase-like protein)
- LOC123166649 (putative aldehyde oxidase-like protein)
- LOC123166651 (putative aldehyde oxidase-like protein)
- LOC123171402 (putative aldehyde oxidase-like protein)
- LOC123188694 (indole-3-acetaldehyde oxidase)
